Membrane bioenergetics in Pontibacillus litoralis JSM 072002
Subsystem of EMBL GEMs Pontibacillus litoralis JSM 072002, a genome-scale metabolic model of Pontibacillus litoralis JSM 072002. It holds 4 reactions and 10 genes.
The model file names no subsystems; reactions are grouped by the subsystem or pathway that their identifiers have in BiGG, VMH, KEGG or MetaCyc, so a group may be only a fragment of its pathway.

reaction | equation | compartment | EC | gene rule | PMID
FMNRy: FMN reductase  NADPH dependent | FMN + H+ + NADPH -> NADP+ + Flavin mononucleotide reduced | cytosol | - | - | -
CYTB_B2: Menaquinol oxidase  71 protons | 2 H+ [cytosol] + 0.5 O2 [cytosol] + Menaquinol 7 [cytosol] -> H2O [cytosol] + 2 H+ [extracellular space] + Menaquinone 7 [cytosol] | several | - | (WP_036833663.1 and WP_036833665.1) or (WP_036835006.1 and WP_036835007.1) | -
NADH4: NADH dehydrogenase  Menaquinone 7  no proton | H+ + NADH + Menaquinone 7 -> NAD+ + Menaquinol 7 | cytosol | - | WP_036834145.1 or WP_036835321.1 | -
CYTB_B3: Menauinol oxidase  72 protons | 4 H+ [cytosol] + 0.5 O2 [cytosol] + Menaquinol 7 [cytosol] -> H2O [cytosol] + 4 H+ [extracellular space] + Menaquinone 7 [cytosol] | several | - | WP_036830798.1 and WP_036830800.1 and WP_036830802.1 and WP_052127065.1 | -

Genes: WP_036833663.1, WP_036833665.1, WP_036835006.1, WP_036835007.1, WP_036830798.1, WP_036830800.1, WP_036830802.1, WP_052127065.1, WP_036834145.1, WP_036835321.1